Organism: Spirodela polyrhiza
Source: MapMan bin assignment (PLAZA 5.0)

Genes assigned to this bin (4):
Spipo30G0009500 Spipo10G0010300 Spipo19G0027700 Spipo14G0042700

MapMan bin: Photosynthesis > calvin cycle > ribulose-1,5-bisphosphat carboxylase/oxygenase (RuBisCo) activity > RuBisCo heterodimer > small subunit
Identifier: 1.2.1.1.2
Parent bin: Photosynthesis > calvin cycle > ribulose-1,5-bisphosphat carboxylase/oxygenase (RuBisCo) activity > RuBisCo heterodimer
